Organism: Dietzia lutea. Proteins placed by automatic annotation (unreviewed entries).

Member: purine-nucleoside phosphorylase (EC 2.4.2.1). Genes: A6035_04750 (A0A2S1R5M5)
  a purine 2'-deoxy-D-ribonucleoside + phosphate = a purine nucleobase + 2-deoxy-alpha-D-ribose 1-phosphate [RHEA:36431]

Pathway: purine nucleoside salvage (purine metabolism) in Dietzia lutea.
